L-proline biosynthesis in Thermodesulfatator indicus DSM 15286

Class: Amino-acid biosynthesis. Proteins placed by automatic annotation (unreviewed entries).

Sub-pathway: L-glutamate 5-semialdehyde from L-glutamate
Step 1 of 2: glutamate 5-kinase (EC 2.7.2.11). Genes: proB (Thein_1032, F8ADM1)
  L-glutamate + ATP = L-glutamyl 5-phosphate + ADP [RHEA:14877]
Step 2 of 2: glutamate-5-semialdehyde dehydrogenase (EC 1.2.1.41). Genes: proA (Thein_1696, F8AB96)
  L-glutamate 5-semialdehyde + phosphate + NADP(+) = L-glutamyl 5-phosphate + NADPH + H(+) [RHEA:19541]

Sub-pathway: L-proline from L-glutamate 5-semialdehyde
Step 1 of 1: pyrroline-5-carboxylate reductase (EC 1.5.1.2). Genes: proC (Thein_1299, F8A938)
  L-proline + NADP(+) = (S)-1-pyrroline-5-carboxylate + NADPH + 2 H(+) [RHEA:14109]
  L-proline + NAD(+) = (S)-1-pyrroline-5-carboxylate + NADH + 2 H(+) [RHEA:14105]
